Glycerol degradation via glycerol kinase pathway in Plasmodium ovale

Class: Polyol metabolism. Proteins placed by automatic annotation (unreviewed entries).

Other members. Genes: GK (POCGH01_12011600, A0A1D3TK00)
